Purine metabolism - Geothrix oryzae
KEGG pathway gex00230
Organism: Geothrix oryzae (Prokaryotes > Bacteria > Acidobacteriota > Geothrix)
The steps and any description are KEGG's general ones. This genome's genes are matched to them by orthology.
Only part of this genome's gene assignments is listed here.
Class: Metabolism > Nucleotide metabolism

De novo purine biosynthesis, PRPP + glutamine => IMP (module M00048, complete in this genome):
1. 5-Phospho-alpha-D-ribose 1-diphosphate + L-Glutamine => 5-Phosphoribosylamine. 5-Phosphoribosylamine + Diphosphate + L-Glutamate <=> L-Glutamine + 5-Phospho-alpha-D-ribose 1-diphosphate + H2O (R01072, EC 2.4.2.14). Catalysed by amidophosphoribosyltransferase: purF (GETHOR_06130).
2. 5-Phosphoribosylamine => 5'-Phosphoribosylglycinamide. ATP + 5-Phosphoribosylamine + Glycine <=> ADP + Orthophosphate + 5'-Phosphoribosylglycinamide (R04144, EC 6.3.4.13). Catalysed by phosphoribosylamine---glycine ligase: purD (GETHOR_11720).
3. 5'-Phosphoribosylglycinamide => 5'-Phosphoribosyl-N-formylglycinamide. 10-Formyltetrahydrofolate + 5'-Phosphoribosylglycinamide <=> Tetrahydrofolate + 5'-Phosphoribosyl-N-formylglycinamide (R04325, EC 2.1.2.2). Catalysed by phosphoribosylglycinamide formyltransferase 1: purN (GETHOR_15950).
4. 5'-Phosphoribosyl-N-formylglycinamide => 2-(Formamido)-N1-(5'-phosphoribosyl)acetamidine. ATP + 5'-Phosphoribosyl-N-formylglycinamide + L-Glutamine + H2O <=> ADP + Orthophosphate + 2-(Formamido)-N1-(5'-phosphoribosyl)acetamidine + L-Glutamate (R04463, EC 6.3.5.3). Catalysed by phosphoribosylformylglycinamidine synthase subunit PurS: purS (GETHOR_09100); phosphoribosylformylglycinamidine synthase subunit PurQ / glutaminase: purQ (GETHOR_09090); phosphoribosylformylglycinamidine synthase subunit PurL: purL (GETHOR_09000).
5. 2-(Formamido)-N1-(5'-phosphoribosyl)acetamidine => Aminoimidazole ribotide. ATP + 2-(Formamido)-N1-(5'-phosphoribosyl)acetamidine <=> ADP + Orthophosphate + Aminoimidazole ribotide (R04208, EC 6.3.3.1). Catalysed by phosphoribosylformylglycinamidine cyclo-ligase: purM (GETHOR_25990).
6. Aminoimidazole ribotide => 5-Carboxyamino-1-(5-phospho-D-ribosyl)imidazole. ATP + Aminoimidazole ribotide + HCO3- <=> ADP + Orthophosphate + 5-Carboxyamino-1-(5-phospho-D-ribosyl)imidazole (R07404, EC 6.3.4.18). Catalysed by 5-(carboxyamino)imidazole ribonucleotide synthase: purK (GETHOR_17490).
7. 5-Carboxyamino-1-(5-phospho-D-ribosyl)imidazole <=> 1-(5-Phospho-D-ribosyl)-5-amino-4-imidazolecarboxylate (R07405, EC 5.4.99.18). Catalysed by 5-(carboxyamino)imidazole ribonucleotide mutase: purE (GETHOR_13370).
8. 1-(5-Phospho-D-ribosyl)-5-amino-4-imidazolecarboxylate <=> 1-(5'-Phosphoribosyl)-5-amino-4-(N-succinocarboxamide)-imidazole. ATP + 1-(5-Phospho-D-ribosyl)-5-amino-4-imidazolecarboxylate + L-Aspartate <=> ADP + Orthophosphate + 1-(5'-Phosphoribosyl)-5-amino-4-(N-succinocarboxamide)-imidazole (R04591, EC 6.3.2.6). Catalysed by phosphoribosylaminoimidazole-succinocarboxamide synthase: purC (GETHOR_24300).
9. 1-(5'-Phosphoribosyl)-5-amino-4-(N-succinocarboxamide)-imidazole <=> 1-(5'-Phosphoribosyl)-5-amino-4-imidazolecarboxamide. 1-(5'-Phosphoribosyl)-5-amino-4-(N-succinocarboxamide)-imidazole <=> Fumarate + 1-(5'-Phosphoribosyl)-5-amino-4-imidazolecarboxamide (R04559, EC 4.3.2.2). Catalysed by adenylosuccinate lyase: purB (GETHOR_00080).
10. 1-(5'-Phosphoribosyl)-5-amino-4-imidazolecarboxamide => 1-(5'-Phosphoribosyl)-5-formamido-4-imidazolecarboxamide. 10-Formyltetrahydrofolate + 1-(5'-Phosphoribosyl)-5-amino-4-imidazolecarboxamide <=> Tetrahydrofolate + 1-(5'-Phosphoribosyl)-5-formamido-4-imidazolecarboxamide (R04560, EC 2.1.2.3). Catalysed by phosphoribosylaminoimidazolecarboxamide formyltransferase / IMP cyclohydrolase: purH (GETHOR_27730).
11. 1-(5'-Phosphoribosyl)-5-formamido-4-imidazolecarboxamide <=> IMP. IMP + H2O <=> 1-(5'-Phosphoribosyl)-5-formamido-4-imidazolecarboxamide (R01127, EC 3.5.4.10). Catalysed by phosphoribosylaminoimidazolecarboxamide formyltransferase / IMP cyclohydrolase: purH.

Guanine ribonucleotide biosynthesis, IMP => GDP,GTP (module M00050, complete in this genome):
1. IMP => Xanthosine 5'-phosphate. IMP + NAD+ + H2O <=> Xanthosine 5'-phosphate + NADH + H+ (R01130, EC 1.1.1.205). Catalysed by IMP dehydrogenase: guaB (GETHOR_17840).
2. Xanthosine 5'-phosphate => GMP. ATP + Xanthosine 5'-phosphate + Ammonia <=> AMP + Diphosphate + GMP (R01230, EC 6.3.5.2). Catalysed by GMP synthase (glutamine-hydrolysing): guaA (GETHOR_19220). Alternatively: ATP + Xanthosine 5'-phosphate + L-Glutamine + H2O <=> AMP + Diphosphate + GMP + L-Glutamate (R01231, EC 6.3.5.2). Catalysed by GMP synthase (glutamine-hydrolysing): guaA.
3. GMP <=> GDP. ATP + GMP <=> ADP + GDP (R00332, EC 2.7.4.8). Catalysed by guanylate kinase: gmk (GETHOR_01250).
4. GDP <=> GTP. ATP + GDP <=> ADP + GTP (R00330, EC 2.7.4.6). Catalysed by nucleoside-diphosphate kinase: ndk (GETHOR_17290).

Adenine ribonucleotide biosynthesis, IMP => ADP,ATP (module M00049, complete in this genome):
1. IMP => N6-(1,2-Dicarboxyethyl)-AMP. GTP + IMP + L-Aspartate <=> GDP + Orthophosphate + N6-(1,2-Dicarboxyethyl)-AMP (R01135, EC 6.3.4.4). Catalysed by adenylosuccinate synthase: purA (GETHOR_23490).
2. N6-(1,2-Dicarboxyethyl)-AMP => AMP. N6-(1,2-Dicarboxyethyl)-AMP <=> Fumarate + AMP (R01083, EC 4.3.2.2). Catalysed by adenylosuccinate lyase: purB.
3. AMP <=> ADP. ATP + AMP <=> 2 ADP (R00127, EC 2.7.4.3). Catalysed by adenylate kinase: adk (GETHOR_27250).
4. ADP <=> ATP. ATP + NDP <=> ADP + Nucleoside triphosphate (R00331, EC 2.7.4.6). Catalysed by nucleoside-diphosphate kinase: ndk.

Deoxyribonucleotide biosynthesis, ADP/GDP/CDP/UDP => dATP/dGTP/dCTP/dUTP (module M00053, partly present):
1. ADP => dADP. dADP + Thioredoxin disulfide + H2O <=> Thioredoxin + ADP (R02017, EC 1.17.4.1). Catalysed by ribonucleoside-diphosphate reductase alpha chain: nrdJ (GETHOR_13930).
2. dADP <=> dATP. ATP + dADP <=> ADP + dATP (R01137, EC 2.7.4.6). Catalysed by nucleoside-diphosphate kinase: ndk.
3. New starting compound: GDP => dGDP. dGDP + Thioredoxin disulfide + H2O <=> GDP + Thioredoxin (R02019, EC 1.17.4.1). Catalysed by ribonucleoside-diphosphate reductase alpha chain: nrdJ.
4. dGDP <=> dGTP. ATP + dGDP <=> ADP + dGTP (R01857, EC 2.7.4.6). Catalysed by nucleoside-diphosphate kinase: ndk.
5. New starting compound: CDP => dCDP. dCDP + Thioredoxin disulfide + H2O <=> Thioredoxin + CDP (R02024, EC 1.17.4.1). Catalysed by ribonucleoside-diphosphate reductase alpha chain: nrdJ.
6. dCDP => dCTP. ATP + dCDP <=> ADP + dCTP (R02326, EC 2.7.4.6). Catalysed by nucleoside-diphosphate kinase: ndk.
7. New starting compound: UDP => dUDP. dUDP + Thioredoxin disulfide + H2O <=> Thioredoxin + UDP (R02018, EC 1.17.4.1). Catalysed by ribonucleoside-diphosphate reductase alpha chain: nrdJ.
8. dUDP => dUTP. ATP + dUDP <=> ADP + dUTP (R02331, EC 2.7.4.6). Catalysed by nucleoside-diphosphate kinase: ndk.

Adenine ribonucleotide degradation, AMP => Urate (module M00958, partly present):
1. AMP => IMP. Reaction R00181.
2. IMP => Inosine. IMP + H2O <=> Inosine + Orthophosphate (R01126, EC 3.1.3.5). Catalysed by 5'-nucleotidase: GETHOR_14900, GETHOR_17080; 5'/3'-nucleotidase: surE (GETHOR_22630).
3. From the substrate of step 1: AMP => Adenosine. AMP + H2O <=> Adenosine + Orthophosphate (R00183, EC 3.1.3.5). Catalysed by 5'-nucleotidase: GETHOR_14900, GETHOR_17080; 5'/3'-nucleotidase: surE.
4. Adenosine => Inosine. Adenosine + H2O <=> Inosine + Ammonia (R01560, EC 3.5.4.4). Catalysed by adenosine deaminase: add (GETHOR_08650); purine-nucleoside/S-methyl-5'-thioadenosine phosphorylase / adenosine deaminase: GETHOR_14420.
5. Inosine <=> Hypoxanthine. Inosine + Orthophosphate <=> Hypoxanthine + alpha-D-Ribose 1-phosphate (R01863, EC 2.4.2.1). Catalysed by purine-nucleoside phosphorylase: deoD (GETHOR_27130); purine-nucleoside/S-methyl-5'-thioadenosine phosphorylase / adenosine deaminase: GETHOR_14420.
6. Hypoxanthine => Xanthine. Reaction R01768 or R01769.
7. Xanthine => Urate. Reaction R02103 or R02107.

Guanine ribonucleotide degradation, GMP => Urate (module M00959, partly present):
1. GMP => Guanosine. GMP + H2O <=> Guanosine + Orthophosphate (R01227, EC 3.1.3.5). Catalysed by 5'-nucleotidase: GETHOR_14900, GETHOR_17080; 5'/3'-nucleotidase: surE.
2. Guanosine <=> Guanine. Guanosine + Orthophosphate <=> Guanine + alpha-D-Ribose 1-phosphate (R02147, EC 2.4.2.1). Catalysed by purine-nucleoside phosphorylase: deoD; purine-nucleoside/S-methyl-5'-thioadenosine phosphorylase / adenosine deaminase: GETHOR_14420.
3. Guanine => Xanthine. Guanine + H2O <=> Xanthine + Ammonia (R01676, EC 3.5.4.3). Catalysed by guanine deaminase: GETHOR_11780.
4. Xanthine => Urate. Reaction R02103 or R02107.

Further reactions:
D-Ribose 5-phosphate => 5-Phospho-alpha-D-ribose 1-diphosphate. ATP + D-Ribose 5-phosphate <=> AMP + 5-Phospho-alpha-D-ribose 1-diphosphate (R01049, EC 2.7.6.1). Catalysed by ribose-phosphate pyrophosphokinase: prs (GETHOR_23930).
1-(5'-Phosphoribosyl)-5-amino-4-imidazolecarboxamide <=> 5-Amino-4-imidazolecarboxyamide. 1-(5'-Phosphoribosyl)-5-amino-4-imidazolecarboxamide + Diphosphate <=> 5-Amino-4-imidazolecarboxyamide + 5-Phospho-alpha-D-ribose 1-diphosphate (R04378, EC 2.4.2.7). Catalysed by adenine phosphoribosyltransferase: GETHOR_22650.
Adenine => Hypoxanthine. Adenine + H2O <=> Hypoxanthine + Ammonia (R01244, EC 3.5.4.2). Catalysed by adenine deaminase: GETHOR_07120.
Hypoxanthine => IMP. IMP + Diphosphate <=> Hypoxanthine + 5-Phospho-alpha-D-ribose 1-diphosphate (R01132, EC 2.4.2.8). Catalysed by hypoxanthine phosphoribosyltransferase: hpt (GETHOR_10080).
Adenine <=> Deoxyadenosine. Deoxyadenosine + Orthophosphate <=> Adenine + 2-Deoxy-D-ribose 1-phosphate (R02557, EC 2.4.2.1). Catalysed by purine-nucleoside phosphorylase: deoD.
dAMP <=> dADP. ATP + dAMP <=> ADP + dADP (R01547, EC 2.7.4.3). Catalysed by adenylate kinase: adk.
dAMP <=> Deoxyadenosine. dAMP + H2O <=> Deoxyadenosine + Orthophosphate (R02088, EC 3.1.3.5). Catalysed by 5'-nucleotidase: GETHOR_14900, GETHOR_17080; 5'/3'-nucleotidase: surE.
Deoxyadenosine => Deoxyinosine. Deoxyadenosine + H2O <=> Deoxyinosine + Ammonia (R02556, EC 3.5.4.4). Catalysed by adenosine deaminase: add.
Deoxyinosine <=> Hypoxanthine. Deoxyinosine + Orthophosphate <=> Hypoxanthine + 2-Deoxy-D-ribose 1-phosphate (R02748, EC 2.4.2.1). Catalysed by purine-nucleoside phosphorylase: deoD.
AMP <=> Adenine. AMP + Diphosphate <=> Adenine + 5-Phospho-alpha-D-ribose 1-diphosphate (R00190, EC 2.4.2.7). Catalysed by adenine phosphoribosyltransferase: GETHOR_22650.
Adenosine <=> Adenine. Adenosine + Orthophosphate <=> Adenine + alpha-D-Ribose 1-phosphate (R01561, EC 2.4.2.1). Catalysed by purine-nucleoside phosphorylase: deoD; purine-nucleoside/S-methyl-5'-thioadenosine phosphorylase / adenosine deaminase: GETHOR_14420.
Xanthine => Xanthosine 5'-phosphate. Xanthosine 5'-phosphate + Diphosphate <=> Xanthine + 5-Phospho-alpha-D-ribose 1-diphosphate (R02142, EC 2.4.2.8). Catalysed by hypoxanthine phosphoribosyltransferase: hpt.
Xanthosine 5'-phosphate => Xanthosine. Xanthosine 5'-phosphate + H2O <=> Xanthosine + Orthophosphate (R02719, EC 3.1.3.5). Catalysed by 5'-nucleotidase: GETHOR_14900, GETHOR_17080; 5'/3'-nucleotidase: surE.
Xanthosine <=> Xanthine. Xanthosine + Orthophosphate <=> Xanthine + alpha-D-Ribose 1-phosphate (R02297, EC 2.4.2.1). Catalysed by purine-nucleoside phosphorylase: deoD.
Carbamoyl phosphate => HCO3- + Ammonia. ATP + Ammonia + HCO3- <=> ADP + Carbamoyl phosphate + H2O (R00150, EC 2.7.2.2). Catalysed by carbamate kinase: GETHOR_19260.
ATP => 3',5'-Cyclic AMP. ATP <=> 3',5'-Cyclic AMP + Diphosphate (R00089, EC 4.6.1.1). Catalysed by adenylate cyclase: GETHOR_04460, GETHOR_13000; adenylate cyclase, class 2: GETHOR_01940.
Guanine => GMP. GMP + Diphosphate <=> Guanine + 5-Phospho-alpha-D-ribose 1-diphosphate (R01229, EC 2.4.2.8). Catalysed by hypoxanthine phosphoribosyltransferase: hpt.
dGTP => dGMP. dGTP + H2O <=> dGMP + Diphosphate (R01855, EC 3.6.1.-). Catalysed by XTP/dITP diphosphohydrolase: GETHOR_03460.
dGMP <=> Deoxyguanosine. dGMP + H2O <=> Deoxyguanosine + Orthophosphate (R01968, EC 3.1.3.5). Catalysed by 5'-nucleotidase: GETHOR_14900, GETHOR_17080; 5'/3'-nucleotidase: surE.
dGMP <=> dGDP. ATP + dGMP <=> ADP + dGDP (R02090, EC 2.7.4.8). Catalysed by guanylate kinase: gmk.
N6-Succino-2-amino-2'-deoxyadenylate => dZMP. N6-Succino-2-amino-2'-deoxyadenylate <=> dZMP + Fumarate (R12851, EC 4.3.2.2). Catalysed by adenylosuccinate lyase: purB.
dZMP => dZDP. dZMP + ATP <=> dZDP + ADP (R12852, EC 2.7.4.8). Catalysed by guanylate kinase: gmk.
dZDP => dZTP. dZDP + ATP <=> dZTP + ADP (R12853, EC 2.7.4.6). Catalysed by nucleoside-diphosphate kinase: ndk.
Deoxyguanosine <=> Guanine. Deoxyguanosine + Orthophosphate <=> Guanine + 2-Deoxy-D-ribose 1-phosphate (R01969, EC 2.4.2.1). Catalysed by purine-nucleoside phosphorylase: deoD.
GTP => Guanosine 3'-diphosphate 5'-triphosphate. ATP + GTP <=> AMP + Guanosine 3'-diphosphate 5'-triphosphate (R00429, EC 2.7.6.5). Catalysed by GTP diphosphokinase / guanosine-3',5'-bis(diphosphate) 3'-diphosphatase: relA (GETHOR_20610); GTP pyrophosphokinase: GETHOR_02650.
Guanosine 3'-diphosphate 5'-triphosphate <=> Guanosine 3',5'-bis(diphosphate). Guanosine 3'-diphosphate 5'-triphosphate + H2O <=> Guanosine 3',5'-bis(diphosphate) + Orthophosphate (R03409, EC 3.6.1.11, 3.6.1.40). Catalysed by exopolyphosphatase / guanosine-5'-triphosphate,3'-diphosphate pyrophosphatase: gppA-2 (GETHOR_15030).
Guanosine 3',5'-bis(diphosphate) <=> GDP. Guanosine 3',5'-bis(diphosphate) + H2O <=> GDP + Diphosphate (R00336, EC 3.1.7.2). Catalysed by GTP diphosphokinase / guanosine-3',5'-bis(diphosphate) 3'-diphosphatase: relA.
GTP => 3',5'-Cyclic GMP. GTP <=> 3',5'-Cyclic GMP + Diphosphate (R00434, EC 4.6.1.1). Catalysed by adenylate cyclase: GETHOR_04460, GETHOR_13000; adenylate cyclase, class 2: GETHOR_01940.
IDP <=> ITP. ATP + IDP <=> ADP + ITP (R00722, EC 2.7.4.6). Catalysed by nucleoside-diphosphate kinase: ndk.
ITP => IMP. ITP + H2O <=> IMP + Diphosphate (R00720, EC 3.6.1.66). Catalysed by XTP/dITP diphosphohydrolase: GETHOR_03460.
alpha-D-Ribose 1-phosphate <=> D-Ribose 5-phosphate (R01057, EC 5.4.2.2). Catalysed by phosphoglucomutase: manB (GETHOR_17650).
XTP => Xanthosine 5'-phosphate. XTP + H2O <=> Xanthosine 5'-phosphate + Diphosphate (R02720, EC 3.6.1.66). Catalysed by XTP/dITP diphosphohydrolase: GETHOR_03460.
dIDP <=> dITP. ATP + dIDP <=> ADP + dITP (R03530, EC 2.7.4.6). Catalysed by nucleoside-diphosphate kinase: ndk.
dITP => 2'-Deoxyinosine 5'-phosphate. dITP + H2O <=> 2'-Deoxyinosine 5'-phosphate + Diphosphate (R03531, EC 3.6.1.66). Catalysed by XTP/dITP diphosphohydrolase: GETHOR_03460.
2',3'-Cyclic AMP => 3'-AMP. 2',3'-Cyclic AMP + H2O <=> 3'-AMP (R03537, EC 3.1.4.16). Catalysed by 2',3'-cyclic-nucleotide 2'-phosphodiesterase / 3'-nucleotidase: GETHOR_03490; 2',3'-cyclic-nucleotide 2'-phosphodiesterase: GETHOR_13250.
3'-AMP => Adenosine. 3'-AMP + H2O <=> Adenosine + Orthophosphate (R01562, EC 3.1.3.6). Catalysed by 2',3'-cyclic-nucleotide 2'-phosphodiesterase / 3'-nucleotidase: GETHOR_03490; 5'/3'-nucleotidase: surE.
2',3'-Cyclic GMP => Guanosine 3'-phosphate. 2',3'-Cyclic GMP + H2O <=> Guanosine 3'-phosphate (R05135, EC 3.1.4.16). Catalysed by 2',3'-cyclic-nucleotide 2'-phosphodiesterase / 3'-nucleotidase: GETHOR_03490; 2',3'-cyclic-nucleotide 2'-phosphodiesterase: GETHOR_13250.
Guanosine 3'-phosphate => Guanosine. Guanosine 3'-phosphate + H2O <=> Guanosine + Orthophosphate (R02148, EC 3.1.3.6). Catalysed by 2',3'-cyclic-nucleotide 2'-phosphodiesterase / 3'-nucleotidase: GETHOR_03490; 5'/3'-nucleotidase: surE.

Modules complete in this genome:
De novo purine biosynthesis, PRPP + glutamine => IMP (M00048)
Adenine ribonucleotide biosynthesis, IMP => ADP,ATP (M00049)
Guanine ribonucleotide biosynthesis, IMP => GDP,GTP (M00050)
PRPP biosynthesis, ribose-5P => PRPP (M00005)
